Protein modification > phosphorylation > CMGC protein kinase superfamily > CK-II protein kinase heterodimer > catalytic subunit alpha
Glycine max, MapMan bin assignment (PLAZA 5.0)

Identifier: 18.4.3.9.1
Parent bin: Protein modification > phosphorylation > CMGC protein kinase superfamily > CK-II protein kinase heterodimer

Genes assigned to this bin (6):
- LOC100810748 (casein kinase II subunit alpha-2)
- LOC100813528 (casein kinase II subunit alpha-2)
- LOC100776388 (casein kinase II subunit alpha)
- LOC100819679 (casein kinase II subunit alpha-2)
- LOC100820471 (casein kinase II subunit alpha-1-like)
- LOC100817795 (casein kinase II subunit alpha-4, chloroplastic)
